A KEGG organism pathway
Organism: Listeria grayi (Prokaryotes > Bacteria > Bacilli > Listeria)
Derived from the reference map by orthology, which does not show that the pathway is active here.

[Reaction sequence 1]
(1) Acetyl-[acyl-carrier protein] + Malonyl-[acyl-carrier protein] => Acetoacetyl-[acp]. Acetyl-[acyl-carrier protein] + Malonyl-[acyl-carrier protein] <=> Acetoacetyl-[acp] + CO2 + Acyl-carrier protein (R04355, EC 2.3.1.179). Catalysed by 3-oxoacyl-[acyl-carrier-protein] synthase II: fabF_2 (NCTC10812_01130), fabF_3 (NCTC10812_01131), fabF_1 (NCTC10812_00596), fabF_4 (NCTC10812_02184).
(2) Acetoacetyl-[acp] <=> (3R)-3-Hydroxybutanoyl-[acyl-carrier protein]. (3R)-3-Hydroxybutanoyl-[acyl-carrier protein] + NADP+ <=> Acetoacetyl-[acp] + NADPH + H+ (R04533, EC 1.1.1.100). Catalysed by 3-oxoacyl-[acyl-carrier protein] reductase: fabG_5 (NCTC10812_01022), fabG_7 (NCTC10812_01335), fabG_6 (NCTC10812_01132), fabG_10 (NCTC10812_02695), fabG_8 (NCTC10812_01701), fabG_4 (NCTC10812_00970).
(3) (3R)-3-Hydroxybutanoyl-[acyl-carrier protein] <=> But-2-enoyl-[acyl-carrier protein]. (3R)-3-Hydroxybutanoyl-[acyl-carrier protein] <=> But-2-enoyl-[acyl-carrier protein] + H2O (R04428, EC 4.2.1.59). Catalysed by 3-hydroxyacyl-[acyl-carrier-protein] dehydratase: fabZ_2 (NCTC10812_02518), fabZ_1 (NCTC10812_01135).
(4) But-2-enoyl-[acyl-carrier protein] <=> Butyryl-[acp]. Butyryl-[acp] + NAD+ <=> But-2-enoyl-[acyl-carrier protein] + NADH + H+ (R04429, EC 1.3.1.9). Catalysed by enoyl-[acyl-carrier protein] reductase I: fabI (NCTC10812_01907). Alternatively: Butyryl-[acp] + NADP+ <=> But-2-enoyl-[acyl-carrier protein] + NADPH + H+ (R04430, EC 1.3.1.10, 1.3.1.104). Catalysed by enoyl-[acyl-carrier protein] reductase I: fabI; enoyl-[acyl-carrier protein] reductase III: fabL (NCTC10812_01163).
(5) Butyryl-[acp] + Malonyl-[acyl-carrier protein] => 3-Oxohexanoyl-[acp]. Butyryl-[acp] + Malonyl-[acyl-carrier protein] <=> 3-Oxohexanoyl-[acp] + CO2 + Acyl-carrier protein (R04952, EC 2.3.1.179). Catalysed by 3-oxoacyl-[acyl-carrier-protein] synthase II: fabF_2, fabF_3, fabF_1, fabF_4.
(6) 3-Oxohexanoyl-[acp] <=> (3R)-3-Hydroxyhexanoyl-[acyl-carrier protein]. (3R)-3-Hydroxyhexanoyl-[acyl-carrier protein] + NADP+ <=> 3-Oxohexanoyl-[acp] + NADPH + H+ (R04953, EC 1.1.1.100). Catalysed by 3-oxoacyl-[acyl-carrier protein] reductase: fabG_5, fabG_7, fabG_6, fabG_10, fabG_8, fabG_4.
(7) (3R)-3-Hydroxyhexanoyl-[acyl-carrier protein] <=> trans-Hex-2-enoyl-[acp]. (3R)-3-Hydroxyhexanoyl-[acyl-carrier protein] <=> trans-Hex-2-enoyl-[acp] + H2O (R04954, EC 4.2.1.59). Catalysed by 3-hydroxyacyl-[acyl-carrier-protein] dehydratase: fabZ_2, fabZ_1.
(8) trans-Hex-2-enoyl-[acp] <=> Hexanoyl-[acp]. Hexanoyl-[acp] + NAD+ <=> trans-Hex-2-enoyl-[acp] + NADH + H+ (R04955, EC 1.3.1.9). Catalysed by enoyl-[acyl-carrier protein] reductase I: fabI. Alternatively: Hexanoyl-[acp] + NADP+ <=> trans-Hex-2-enoyl-[acp] + NADPH + H+ (R04956, EC 1.3.1.10, 1.3.1.104). Catalysed by enoyl-[acyl-carrier protein] reductase I: fabI; enoyl-[acyl-carrier protein] reductase III: fabL.
(9) Hexanoyl-[acp] + Malonyl-[acyl-carrier protein] => 3-Oxooctanoyl-[acp]. Hexanoyl-[acp] + Malonyl-[acyl-carrier protein] <=> 3-Oxooctanoyl-[acp] + CO2 + Acyl-carrier protein (R04957, EC 2.3.1.179). Catalysed by 3-oxoacyl-[acyl-carrier-protein] synthase II: fabF_2, fabF_3, fabF_1, fabF_4.
(10) 3-Oxooctanoyl-[acp] <=> (3R)-3-Hydroxyoctanoyl-[acyl-carrier protein]. (3R)-3-Hydroxyoctanoyl-[acyl-carrier protein] + NADP+ <=> 3-Oxooctanoyl-[acp] + NADPH + H+ (R04536, EC 1.1.1.100). Catalysed by 3-oxoacyl-[acyl-carrier protein] reductase: fabG_5, fabG_7, fabG_6, fabG_10, fabG_8, fabG_4.
(11) (3R)-3-Hydroxyoctanoyl-[acyl-carrier protein] <=> trans-Oct-2-enoyl-[acp]. (3R)-3-Hydroxyoctanoyl-[acyl-carrier protein] <=> trans-Oct-2-enoyl-[acp] + H2O (R04537, EC 4.2.1.59). Catalysed by 3-hydroxyacyl-[acyl-carrier-protein] dehydratase: fabZ_2, fabZ_1.
(12) trans-Oct-2-enoyl-[acp] <=> Octanoyl-[acp]. Octanoyl-[acp] + NAD+ <=> trans-Oct-2-enoyl-[acp] + NADH + H+ (R04958, EC 1.3.1.9). Catalysed by enoyl-[acyl-carrier protein] reductase I: fabI. Alternatively: Octanoyl-[acp] + NADP+ <=> trans-Oct-2-enoyl-[acp] + NADPH + H+ (R04959, EC 1.3.1.10, 1.3.1.104). Catalysed by enoyl-[acyl-carrier protein] reductase I: fabI; enoyl-[acyl-carrier protein] reductase III: fabL.
(13) Octanoyl-[acp] + Malonyl-[acyl-carrier protein] => 3-Oxodecanoyl-[acp]. Octanoyl-[acp] + Malonyl-[acyl-carrier protein] <=> 3-Oxodecanoyl-[acp] + CO2 + Acyl-carrier protein (R04960, EC 2.3.1.179). Catalysed by 3-oxoacyl-[acyl-carrier-protein] synthase II: fabF_2, fabF_3, fabF_1, fabF_4.
(14) 3-Oxodecanoyl-[acp] <=> (3R)-3-Hydroxydecanoyl-[acyl-carrier protein]. (3R)-3-Hydroxydecanoyl-[acyl-carrier protein] + NADP+ <=> 3-Oxodecanoyl-[acp] + NADPH (R04534, EC 1.1.1.100). Catalysed by 3-oxoacyl-[acyl-carrier protein] reductase: fabG_5, fabG_7, fabG_6, fabG_10, fabG_8, fabG_4.
(15) (3R)-3-Hydroxydecanoyl-[acyl-carrier protein] <=> trans-Dec-2-enoyl-[acp]. (3R)-3-Hydroxydecanoyl-[acyl-carrier protein] <=> trans-Dec-2-enoyl-[acp] + H2O (R04535, EC 4.2.1.59). Catalysed by 3-hydroxyacyl-[acyl-carrier-protein] dehydratase: fabZ_2, fabZ_1.
(16) trans-Dec-2-enoyl-[acp] <=> Decanoyl-[acp]. Decanoyl-[acp] + NAD+ <=> trans-Dec-2-enoyl-[acp] + NADH + H+ (R04961, EC 1.3.1.9). Catalysed by enoyl-[acyl-carrier protein] reductase I: fabI. Alternatively: Decanoyl-[acp] + NADP+ <=> trans-Dec-2-enoyl-[acp] + NADPH + H+ (R04962, EC 1.3.1.10, 1.3.1.104). Catalysed by enoyl-[acyl-carrier protein] reductase I: fabI; enoyl-[acyl-carrier protein] reductase III: fabL.
(17) Decanoyl-[acp] + Malonyl-[acyl-carrier protein] => 3-Oxododecanoyl-[acp]. Decanoyl-[acp] + Malonyl-[acyl-carrier protein] <=> 3-Oxododecanoyl-[acp] + CO2 + Acyl-carrier protein (R04963, EC 2.3.1.179). Catalysed by 3-oxoacyl-[acyl-carrier-protein] synthase II: fabF_2, fabF_3, fabF_1, fabF_4.
(18) 3-Oxododecanoyl-[acp] <=> (3R)-3-Hydroxydodecanoyl-[acyl-carrier protein]. (3R)-3-Hydroxydodecanoyl-[acyl-carrier protein] + NADP+ <=> 3-Oxododecanoyl-[acp] + NADPH + H+ (R04964, EC 1.1.1.100). Catalysed by 3-oxoacyl-[acyl-carrier protein] reductase: fabG_5, fabG_7, fabG_6, fabG_10, fabG_8, fabG_4.
(19) (3R)-3-Hydroxydodecanoyl-[acyl-carrier protein] <=> trans-Dodec-2-enoyl-[acp]. (3R)-3-Hydroxydodecanoyl-[acyl-carrier protein] <=> trans-Dodec-2-enoyl-[acp] + H2O (R04965, EC 4.2.1.59). Catalysed by 3-hydroxyacyl-[acyl-carrier-protein] dehydratase: fabZ_2, fabZ_1.
(20) trans-Dodec-2-enoyl-[acp] <=> Dodecanoyl-[acyl-carrier protein]. Dodecanoyl-[acyl-carrier protein] + NAD+ <=> trans-Dodec-2-enoyl-[acp] + NADH + H+ (R04724, EC 1.3.1.9). Catalysed by enoyl-[acyl-carrier protein] reductase I: fabI. Alternatively: Dodecanoyl-[acyl-carrier protein] + NADP+ <=> trans-Dodec-2-enoyl-[acp] + NADPH + H+ (R04725, EC 1.3.1.10, 1.3.1.104). Catalysed by enoyl-[acyl-carrier protein] reductase I: fabI; enoyl-[acyl-carrier protein] reductase III: fabL.
(21) Dodecanoyl-[acyl-carrier protein] + Malonyl-[acyl-carrier protein] => 3-Oxotetradecanoyl-[acp]. Dodecanoyl-[acyl-carrier protein] + Malonyl-[acyl-carrier protein] <=> 3-Oxotetradecanoyl-[acp] + CO2 + Acyl-carrier protein (R04726, EC 2.3.1.179). Catalysed by 3-oxoacyl-[acyl-carrier-protein] synthase II: fabF_2, fabF_3, fabF_1, fabF_4.
(22) 3-Oxotetradecanoyl-[acp] <=> (3R)-3-Hydroxytetradecanoyl-[acyl-carrier protein]. (3R)-3-Hydroxytetradecanoyl-[acyl-carrier protein] + NADP+ <=> 3-Oxotetradecanoyl-[acp] + NADPH + H+ (R04566, EC 1.1.1.100). Catalysed by 3-oxoacyl-[acyl-carrier protein] reductase: fabG_5, fabG_7, fabG_6, fabG_10, fabG_8, fabG_4.
(23) (3R)-3-Hydroxytetradecanoyl-[acyl-carrier protein] <=> trans-Tetradec-2-enoyl-[acp]. (3R)-3-Hydroxytetradecanoyl-[acyl-carrier protein] <=> trans-Tetradec-2-enoyl-[acp] + H2O (R04568, EC 4.2.1.59). Catalysed by 3-hydroxyacyl-[acyl-carrier-protein] dehydratase: fabZ_2, fabZ_1.
(24) trans-Tetradec-2-enoyl-[acp] <=> Tetradecanoyl-[acp]. Tetradecanoyl-[acp] + NAD+ <=> trans-Tetradec-2-enoyl-[acp] + NADH + H+ (R04966, EC 1.3.1.9). Catalysed by enoyl-[acyl-carrier protein] reductase I: fabI. Alternatively: Tetradecanoyl-[acp] + NADP+ <=> trans-Tetradec-2-enoyl-[acp] + NADPH + H+ (R04967, EC 1.3.1.10, 1.3.1.104). Catalysed by enoyl-[acyl-carrier protein] reductase I: fabI; enoyl-[acyl-carrier protein] reductase III: fabL.
(25) Tetradecanoyl-[acp] + Malonyl-[acyl-carrier protein] => 3-Oxohexadecanoyl-[acp]. Tetradecanoyl-[acp] + Malonyl-[acyl-carrier protein] <=> 3-Oxohexadecanoyl-[acp] + CO2 + Acyl-carrier protein (R04968, EC 2.3.1.179). Catalysed by 3-oxoacyl-[acyl-carrier-protein] synthase II: fabF_2, fabF_3, fabF_1, fabF_4.
(26) 3-Oxohexadecanoyl-[acp] <=> (3R)-3-Hydroxypalmitoyl-[acyl-carrier protein]. (3R)-3-Hydroxypalmitoyl-[acyl-carrier protein] + NADP+ <=> 3-Oxohexadecanoyl-[acp] + NADPH + H+ (R04543, EC 1.1.1.100). Catalysed by 3-oxoacyl-[acyl-carrier protein] reductase: fabG_5, fabG_7, fabG_6, fabG_10, fabG_8, fabG_4.
(27) (3R)-3-Hydroxypalmitoyl-[acyl-carrier protein] <=> trans-Hexadec-2-enoyl-[acp]. (3R)-3-Hydroxypalmitoyl-[acyl-carrier protein] <=> trans-Hexadec-2-enoyl-[acp] + H2O (R04544, EC 4.2.1.59). Catalysed by 3-hydroxyacyl-[acyl-carrier-protein] dehydratase: fabZ_2, fabZ_1.
(28) trans-Hexadec-2-enoyl-[acp] <=> Hexadecanoyl-[acp]. Hexadecanoyl-[acp] + NAD+ <=> trans-Hexadec-2-enoyl-[acp] + NADH + H+ (R04969, EC 1.3.1.9). Catalysed by enoyl-[acyl-carrier protein] reductase I: fabI. Alternatively: Hexadecanoyl-[acp] + NADP+ <=> trans-Hexadec-2-enoyl-[acp] + NADPH + H+ (R04970, EC 1.3.1.10, 1.3.1.104). Catalysed by enoyl-[acyl-carrier protein] reductase I: fabI; enoyl-[acyl-carrier protein] reductase III: fabL.

[Reaction sequence 2 (genes listed for only part of it)]
(1) Acetyl-CoA <=> Malonyl-CoA. ATP + Acetyl-CoA + HCO3- <=> ADP + Orthophosphate + Malonyl-CoA (R00742, EC 6.4.1.2). Catalysed by acetyl-CoA carboxylase, biotin carboxylase subunit: accC (NCTC10812_01297); acetyl-CoA carboxylase carboxyl transferase subunit alpha: accA (NCTC10812_01561); acetyl-CoA carboxylase carboxyl transferase subunit beta: accD (NCTC10812_01562); acetyl-CoA carboxylase biotin carboxyl carrier protein: accB (NCTC10812_01296).
(2) Malonyl-CoA => Malonyl-[acyl-carrier protein]. Malonyl-CoA + Acyl-carrier protein <=> CoA + Malonyl-[acyl-carrier protein] (R01626, EC 2.3.1.39). Catalysed by [acyl-carrier-protein] S-malonyltransferase: fabD (NCTC10812_01021).
(3) From the substrate of step 1: Acetyl-CoA => Acetyl-[acyl-carrier protein]. Reaction R01624. No gene is listed for this step.
(4) Acetyl-[acyl-carrier protein] + Malonyl-[acyl-carrier protein] => Acetoacetyl-[acp]. Reaction R04355 (fabF_2, fabF_3, fabF_1, fabF_4), as in step 1 of reaction sequence 1.
- Alternative to steps 3-4: Acetyl-CoA + Malonyl-[acyl-carrier protein] => Acetoacetyl-[acp]. Acetyl-CoA + Malonyl-[acyl-carrier protein] <=> Acetoacetyl-[acp] + CoA + CO2 (R10707, EC 2.3.1.180). Catalysed by 3-oxoacyl-[acyl-carrier-protein] synthase III: fabH (NCTC10812_02185).

[Further reactions]
- Acyl-[acyl-carrier protein] + Malonyl-[acyl-carrier protein] => 3-Oxoacyl-[acyl-carrier protein]. Acyl-[acyl-carrier protein] + Malonyl-[acyl-carrier protein] <=> 3-Oxoacyl-[acyl-carrier protein] + CO2 + Acyl-carrier protein (R02768, EC 2.3.1.179). Catalysed by 3-oxoacyl-[acyl-carrier-protein] synthase II: fabF_2, fabF_3, fabF_1, fabF_4.
- 3-Oxoacyl-[acyl-carrier protein] <=> (3R)-3-Hydroxyacyl-[acyl-carrier protein]. (3R)-3-Hydroxyacyl-[acyl-carrier protein] + NADP+ <=> 3-Oxoacyl-[acyl-carrier protein] + NADPH + H+ (R02767, EC 1.1.1.100). Catalysed by 3-oxoacyl-[acyl-carrier protein] reductase: fabG_5, fabG_7, fabG_6, fabG_10, fabG_8, fabG_4.
- (3R)-3-Hydroxyacyl-[acyl-carrier protein] <=> trans-2,3-Dehydroacyl-[acyl-carrier protein]. (3R)-3-Hydroxyacyl-[acyl-carrier protein] <=> trans-2,3-Dehydroacyl-[acyl-carrier protein] + H2O (R10208, EC 4.2.1.59). Catalysed by 3-hydroxyacyl-[acyl-carrier-protein] dehydratase: fabZ_2, fabZ_1.
- trans-2,3-Dehydroacyl-[acyl-carrier protein] <=> Acyl-[acyl-carrier protein]. Acyl-[acyl-carrier protein] + NAD+ <=> trans-2,3-Dehydroacyl-[acyl-carrier protein] + NADH + H+ (R01403, EC 1.3.1.9). Catalysed by enoyl-[acyl-carrier protein] reductase I: fabI.
- trans-2,3-Dehydroacyl-[acyl-carrier protein] <=> Acyl-[acyl-carrier protein]. Acyl-[acyl-carrier protein] + NADP+ <=> trans-2,3-Dehydroacyl-[acyl-carrier protein] + NADPH + H+ (R01404, EC 1.3.1.10, 1.3.1.104). Catalysed by enoyl-[acyl-carrier protein] reductase I: fabI; enoyl-[acyl-carrier protein] reductase III: fabL.
- Hexadecanoyl-[acp] + Malonyl-[acyl-carrier protein] => 3-Oxostearoyl-[acp]. Hexadecanoyl-[acp] + Malonyl-[acyl-carrier protein] <=> 3-Oxostearoyl-[acp] + Acyl-carrier protein + CO2 (R07762, EC 2.3.1.179). Catalysed by 3-oxoacyl-[acyl-carrier-protein] synthase II: fabF_2, fabF_3, fabF_1, fabF_4.
- 3-Oxostearoyl-[acp] <=> (3R)-3-Hydroxyoctadecanoyl-[acyl-carrier protein]. 3-Oxostearoyl-[acp] + NADPH + H+ <=> (3R)-3-Hydroxyoctadecanoyl-[acyl-carrier protein] + NADP+ (R07763, EC 1.1.1.100). Catalysed by 3-oxoacyl-[acyl-carrier protein] reductase: fabG_5, fabG_7, fabG_6, fabG_10, fabG_8, fabG_4.
- (3R)-3-Hydroxyoctadecanoyl-[acyl-carrier protein] <=> (2E)-Octadecenoyl-[acp]. (3R)-3-Hydroxyoctadecanoyl-[acyl-carrier protein] <=> (2E)-Octadecenoyl-[acp] + H2O (R07764, EC 2.3.1.-, 4.2.1.-). Catalysed by 3-hydroxyacyl-[acyl-carrier-protein] dehydratase: fabZ_2, fabZ_1.
- (2E)-Octadecenoyl-[acp] <=> Octadecanoyl-[acyl-carrier protein]. (2E)-Octadecenoyl-[acp] + NADH + H+ <=> Octadecanoyl-[acyl-carrier protein] + NAD+ (R07765, EC 1.3.1.9). Catalysed by enoyl-[acyl-carrier protein] reductase I: fabI.

[Compounds on the reference map, across all species]
Acetyl-CoA; Malonyl-CoA; Palmitoyl-CoA; Acyl-[acyl-carrier protein]; Acyl-carrier protein; Hexadecanoic acid; Malonate; Long-chain fatty acid; 3-Oxoacyl-[acyl-carrier protein]; trans-2,3-Dehydroacyl-[acyl-carrier protein]; (9Z)-Octadecenoic acid; Oleoyl-[acyl-carrier protein]; Malonyl-[acyl-carrier protein]; (3R)-3-Hydroxyacyl-[acyl-carrier protein]; Octadecanoic acid; Decanoic acid; Dodecanoic acid; Long-chain acyl-CoA; Acetyl-[acyl-carrier protein]; Octadecanoyl-[acyl-carrier protein]; cis-Dec-3-enoyl-[acp]; But-2-enoyl-[acyl-carrier protein]; (3R)-3-Hydroxybutanoyl-[acyl-carrier protein]; (3R)-3-Hydroxydecanoyl-[acyl-carrier protein]; (3R)-3-Hydroxyoctanoyl-[acyl-carrier protein]; (3R)-3-Hydroxypalmitoyl-[acyl-carrier protein]; (3R)-3-Hydroxytetradecanoyl-[acyl-carrier protein]; Dodecanoyl-[acyl-carrier protein]; Acetoacetyl-[acp]; Butyryl-[acp]; 3-Oxohexanoyl-[acp]; (3R)-3-Hydroxyhexanoyl-[acyl-carrier protein]; trans-Hex-2-enoyl-[acp]; Hexanoyl-[acp]; 3-Oxooctanoyl-[acp]; trans-Oct-2-enoyl-[acp]; Octanoyl-[acp]; 3-Oxodecanoyl-[acp]; trans-Dec-2-enoyl-[acp]; Decanoyl-[acp]; 3-Oxododecanoyl-[acp]; (3R)-3-Hydroxydodecanoyl-[acyl-carrier protein]; trans-Dodec-2-enoyl-[acp]; 3-Oxotetradecanoyl-[acp]; trans-Tetradec-2-enoyl-[acp]; Tetradecanoyl-[acp]; 3-Oxohexadecanoyl-[acp]; trans-Hexadec-2-enoyl-[acp]; Hexadecanoyl-[acp]; Octanoic acid; Tetradecanoic acid; (9Z)-Hexadecenoic acid; 3-Oxostearoyl-[acp]; (3R)-3-Hydroxyoctadecanoyl-[acyl-carrier protein]; (2E)-Octadecenoyl-[acp]; Hexadecenoyl-[acyl-carrier protein]; Long-chain acyl-[acyl-carrier protein]; n-7 Unsaturated acyl-[acyl-carrier protein]

Name of this pathway: Fatty acid biosynthesis - Listeria grayi
KEGG pathway lgz00061
Class: Metabolism > Lipid metabolism

[Modules complete in this genome]
- Fatty acid biosynthesis, initiation (M00082)
- Fatty acid biosynthesis, elongation (M00083)

[Related pathways]
- Citrate cycle (TCA cycle); Fatty acid degradation; beta-Alanine metabolism; Glycerolipid metabolism; Glycerophospholipid metabolism; Pyruvate metabolism; Lipoic acid metabolism
